Propanoate degradation in Conexibacter woesei DSM 14684

Class: Organic acid metabolism. Proteins placed by automatic annotation (unreviewed entries).

Member: aconitate hydratase (EC 4.2.1.3). Genes: Cwoe_0997 (D3FCF7)
  citrate = D-threo-isocitrate [RHEA:10336]
Member: 3-isopropylmalate dehydratase (EC 4.2.1.33). Genes: leuC (Cwoe_3550, D3F0A8)
  (2R,3S)-3-isopropylmalate = (2S)-2-isopropylmalate [RHEA:32287]
